One subsystem of AGORA2 Bacteroides uniformis ERR1203944, a genome-scale metabolic model of Bacteroides uniformis ERR1203944, version 2.01: 21 reactions and 23 genes.

1. Deoxyribokinase, EC 2.7.1.15
   ATP + 2-deoxy-D-ribose => 2-deoxy-D-ribose 5-phosphate(2-) + ADP + H+  (cytosol)
   Genes: ERR1203944.contigs.RAST.CDS.697 or ERR1203944.contigs.RAST.CDS.1175 or ERR1203944.contigs.RAST.CDS.1585

2. 2-Deoxy-D-ribose-5-phosphate acetaldehyde-lyase, EC 4.1.2.4
   2-deoxy-D-ribose 5-phosphate(2-) <=> Acetaldehyde + Glyceraldehyde 3-phosphate  (cytosol)
   Genes: ERR1203944.contigs.RAST.CDS.2083

3. Transaldolase, EC 2.2.1.2
   Glyceraldehyde 3-phosphate + Sedoheptulose 7-phosphate <=> D-Erythrose 4-phosphate + D-Fructose 6-phosphate  (cytosol)
   Genes: ERR1203944.contigs.RAST.CDS.3882

4. Sedoheptulose 1,7-bisphosphate D-glyceraldehyde-3-phosphate-lyase, EC 4.1.2.13
   Sedoheptulose 1,7-bisphosphate <=> Dihydroxyacetone phosphate + D-Erythrose 4-phosphate  (cytosol)
   Genes: ERR1203944.contigs.RAST.CDS.3993

5. Transketolase, EC 2.2.1.1
   D-Erythrose 4-phosphate + D-xylulose 5-phosphate(2-) <=> D-Fructose 6-phosphate + Glyceraldehyde 3-phosphate  (cytosol)
   Genes: ERR1203944.contigs.RAST.CDS.4094 or ERR1203944.contigs.RAST.CDS.1356 or ERR1203944.contigs.RAST.CDS.1355

6. Transketolase, EC 2.2.1.1
   alpha-D-Ribose 5-phosphate + D-xylulose 5-phosphate(2-) <=> Glyceraldehyde 3-phosphate + Sedoheptulose 7-phosphate  (cytosol)
   Genes: ERR1203944.contigs.RAST.CDS.4094 or ERR1203944.contigs.RAST.CDS.1356 or ERR1203944.contigs.RAST.CDS.1355

7. ATPSedoheptulose 7-phosphate 1-phosphotransferase, EC 2.7.1.11
   ATP + Sedoheptulose 7-phosphate => ADP + H+ + Sedoheptulose 1,7-bisphosphate  (cytosol)
   Genes: ERR1203944.contigs.RAST.CDS.2174 or ERR1203944.contigs.RAST.CDS.3509

8. 2-dehydro-3-deoxy-phosphogluconate aldolase, EC 4.1.2.14
   2-Dehydro-3-deoxy-D-gluconate 6-phosphate => Glyceraldehyde 3-phosphate + Pyruvate  (cytosol)

9. D-Glucono-1,5-lactone lactonohydrolase, EC 3.1.1.17
   Gluconolactone + H2O <=> D-gluconate + H+  (cytosol)
   Genes: ERR1203944.contigs.RAST.CDS.3654 or ERR1203944.contigs.RAST.CDS.3653

10. beta-D-Glucose-6-phosphateNADP+ 1-oxoreductase, EC 1.1.1.49
   beta-D-glucose 6-phosphate + NADP+ <=> 6-phospho-D-glucono-1,5-lactone + H+ + NADPH  (cytosol)
   Genes: ERR1203944.contigs.RAST.CDS.3163

11. 6-Phosphogluconolactonase, EC 3.1.1.31
   6-phospho-D-glucono-1,5-lactone + H2O => 6-Phospho-D-gluconate + H+  (cytosol)
   Genes: ERR1203944.contigs.RAST.CDS.3162

12. Phosphogluconate Dehydrogenase, EC 1.1.1.351, 1.1.1.44
   6-Phospho-D-gluconate + NADP+ => CO2 + NADPH + D-ribulose 5-phosphate(2-)  (cytosol)
   Genes: ERR1203944.contigs.RAST.CDS.3164

13. Ribulose 5-Phosphate 3-Epimerase, EC 5.1.3.1
   D-ribulose 5-phosphate(2-) <=> D-xylulose 5-phosphate(2-)  (cytosol)
   Genes: ERR1203944.contigs.RAST.CDS.3375

14. Ribose-5-Phosphate Isomerase, EC 5.3.1.6
   alpha-D-Ribose 5-phosphate <=> D-ribulose 5-phosphate(2-)  (cytosol)
   Genes: ERR1203944.contigs.RAST.CDS.1064 or ERR1203944.contigs.RAST.CDS.4093

15. phosphogluconate dehydrogenase, NAD-dependent
   6-Phospho-D-gluconate + NAD+ => CO2 + NADH + D-ribulose 5-phosphate(2-)  (cytosol)
   Genes: ERR1203944.contigs.RAST.CDS.3164

16. glucose 6-phosphate dehydrogenase
   D-Glucose 6-phosphate + NADP+ => 6-phospho-D-glucono-1,5-lactone + H+ + NADPH  (cytosol)
   Genes: ERR1203944.contigs.RAST.CDS.3163

17. Ribokinase, EC 2.7.1.15
   ATP + D-ribose => ADP + H+ + alpha-D-Ribose 5-phosphate  (cytosol)
   Genes: ERR1203944.contigs.RAST.CDS.1585 or ERR1203944.contigs.RAST.CDS.1175 or ERR1203944.contigs.RAST.CDS.697

18. Phosphoribosylpyrophosphate Synthetase, EC 2.7.6.1
   ATP + alpha-D-Ribose 5-phosphate <=> AMP + H+ + 5-Phospho-alpha-D-ribose 1-diphosphate  (cytosol)
   Genes: ERR1203944.contigs.RAST.CDS.1068

19. D-Ribulokinase, EC 2.7.1.47
   ATP + D-ribulose => ADP + H+ + D-ribulose 5-phosphate(2-)  (cytosol)
   Genes: ERR1203944.contigs.RAST.CDS.4096 or ERR1203944.contigs.RAST.CDS.2016

20. L-ribulokinase (L-ribulose), EC 2.7.1.16
   ATP + L-Ribulose => ADP + H+ + L-Ribulose 5-phosphate  (cytosol)
   Genes: ERR1203944.contigs.RAST.CDS.4096 or ERR1203944.contigs.RAST.CDS.2016

21. Xylulokinase, EC 2.7.1.17
   ATP + D-xylulose => ADP + H+ + D-xylulose 5-phosphate(2-)  (cytosol)
   Genes: ERR1203944.contigs.RAST.CDS.2332

Genes: ERR1203944.contigs.RAST.CDS.697, ERR1203944.contigs.RAST.CDS.1175, ERR1203944.contigs.RAST.CDS.1585, ERR1203944.contigs.RAST.CDS.2083, ERR1203944.contigs.RAST.CDS.3993, ERR1203944.contigs.RAST.CDS.3654, ERR1203944.contigs.RAST.CDS.3653, ERR1203944.contigs.RAST.CDS.3163, ERR1203944.contigs.RAST.CDS.3164, ERR1203944.contigs.RAST.CDS.2174, ERR1203944.contigs.RAST.CDS.3509, ERR1203944.contigs.RAST.CDS.3162, ERR1203944.contigs.RAST.CDS.1068, ERR1203944.contigs.RAST.CDS.4096, ERR1203944.contigs.RAST.CDS.2016, ERR1203944.contigs.RAST.CDS.3375, ERR1203944.contigs.RAST.CDS.1064, ERR1203944.contigs.RAST.CDS.4093, ERR1203944.contigs.RAST.CDS.3882, ERR1203944.contigs.RAST.CDS.4094, ERR1203944.contigs.RAST.CDS.1356, ERR1203944.contigs.RAST.CDS.1355, ERR1203944.contigs.RAST.CDS.2332

Subsystem: Pentose phosphate pathway